Glyoxylate and dicarboxylate metabolism - Mycoplasma sp. (ex Biomphalaria glabrata)
KEGG pathway myg00630
Organism: Mycoplasma sp. (ex Biomphalaria glabrata) (Prokaryotes > Bacteria > Mycoplasmatota > Mycoplasma)
The steps and any description are KEGG's general ones. This genome's genes are matched to them by orthology.
Class: Metabolism > Carbohydrate metabolism

## Reactions
  Glycine => L-Serine. 5,10-Methylenetetrahydrofolate + Glycine + H2O <=> Tetrahydrofolate + L-Serine (R00945, EC 2.1.2.1). Catalysed by glycine hydroxymethyltransferase: glyA (ASO20_01380).
  L-Glutamate => L-Glutamine. ATP + L-Glutamate + Ammonia <=> ADP + Orthophosphate + L-Glutamine (R00253, EC 6.3.1.2). Catalysed by glutamine synthetase: ASO20_02620.
